Organism: Homo sapiens

Components:
1. CDK4 (Cyclin-dependent kinase 4, UniProt P11802)
2. CDKN2B (Cyclin-dependent kinase 4 inhibitor B, UniProt P42772)
3. CDKN2C (Cyclin-dependent kinase 4 inhibitor C, UniProt P42773)
4. CDKN2D (Cyclin-dependent kinase 4 inhibitor D, UniProt P55273)
5. CDK6 (Cyclin-dependent kinase 6, UniProt Q00534)
6. CDKN2A (Tumor suppressor ARF, UniProt Q8N726)

hu.MAP: huMAP3_01523.1
Evidence: machine learning method evidence used in automatic assertion (ECO:0008004)

Complex: Predicted complex CDK4-CDK6-CDKN2A-CDKN2B and others
Complex Portal accession: CPX-20361